Organism: Streptococcus pneumoniae D39
Source: SPNE373153Cyc 17.0 (computationally predicted pathway/genome database)

Steps:
1. H2O + 5,10-methenyltetrahydrofolate <=> H+ + 10-formyl-tetrahydrofolate (EC 3.5.4.9)
   enzyme: methenyltetrahydrofolate cyclohydrolase, encoded by folD (SPD_0721); located in cytoplasm; evidence: computational, PMID 15189570
2. 10-formyl-tetrahydrofolate + 5-phospho-ribosyl-glycineamide => H+ + tetrahydrofolate + 5'-phosphoribosyl-N-formylglycineamide (EC 2.1.2.2)
   enzyme: phosphoribosylglycinamide formyltransferase, encoded by purN (SPD_0055); located in cytoplasm

Genes (2): folD, purN

The pathway described above is: tetrahydrofolate salvage from 5,10-methenyltetrahydrofolate

Identifier: PWY-6613
Synonyms: folic acid salvage; folate salvage; THF salvage
Pathway class: Folate Biosynthesis
Linked pathways: tetrahydrofolate -> folate polyglutamylation
Evidence: computational
